# Sphaerochaeta pleomorpha str. Grapes

Carbohydrate-active enzymes of this genome, by CAZy family (locus or protein name [GenBank protein]).
Taxonomy ID: 158190
Lineage: cellular organisms; Bacteria; Pseudomonadati; Spirochaetota; Spirochaetia; Spirochaetales; Sphaerochaetaceae; Sphaerochaeta; Sphaerochaeta pleomorpha
Glycoside Hydrolases (GH) in 44 proteins; GlycosylTransferases (GT) in 29 proteins; Polysaccharide Lyases (PL) in 1 proteins; Carbohydrate Esterases (CE) in 6 proteins; Carbohydrate-Binding Modules (CBM) in 1 proteins

GH1 (1): SpiGrapes_0702 [AEV28543.1]
GH2 (3): SpiGrapes_2273 [AEV30049.1]; SpiGrapes_3251 [AEV30995.1]; SpiGrapes_3254 [AEV30998.1]
GH3 (4): SpiGrapes_0233 [AEV28096.1]; SpiGrapes_0951 [AEV28777.1]; SpiGrapes_1696 [AEV29495.1]; SpiGrapes_1223 [AEV29039.1]
GH4 (1): SpiGrapes_0563 [AEV28414.1]
GH9 (1): SpiGrapes_2252 [AEV30028.1]
GH13 (6): SpiGrapes_0317 [AEV28176.1]; SpiGrapes_0318 [AEV28177.1]; SpiGrapes_1892 [AEV29686.1]; SpiGrapes_0699 [AEV28540.1]; SpiGrapes_1836 [AEV29631.1]; SpiGrapes_2241 [AEV30017.1]
GH15 (1): SpiGrapes_2570 [AEV30331.1]
GH20 (2): SpiGrapes_0667 [AEV28509.1]; SpiGrapes_3246 [AEV30990.1]
GH28 (1): SpiGrapes_1959 [AEV29746.1]
GH30 (2): SpiGrapes_0572 [AEV28423.1]; SpiGrapes_0573 [AEV28424.1]
GH31 (6): SpiGrapes_0579 [AEV28428.1]; SpiGrapes_1546 [AEV29356.1]; SpiGrapes_1601 [AEV29408.1]; SpiGrapes_2537 [AEV30298.1]; SpiGrapes_0971 [AEV28796.1]; SpiGrapes_1685 [AEV29486.1]
GH36 (1): SpiGrapes_1385 [AEV29196.1]
GH43 (1): SpiGrapes_1804 [AEV29600.1]
GH50 (1): SpiGrapes_1591 [AEV29398.1]
GH57 (3): SpiGrapes_0465 [AEV28320.1]; SpiGrapes_0599 [AEV28448.1]; SpiGrapes_0602 [AEV28451.1]
GH63 (1): SpiGrapes_1941 [AEV29734.1]
GH65 (2): SpiGrapes_0976 [AEV28801.1]; SpiGrapes_1452 [AEV29263.1]
GH66 (1): SpiGrapes_2566 [AEV30327.1]
GH77 (2): SpiGrapes_0315 [AEV28174.1]; SpiGrapes_1241 [AEV29057.1]
GH105 (1): SpiGrapes_1985 [AEV29772.1]
GH151 (1): SpiGrapes_2755 [AEV30512.1]
GH171 (1): SpiGrapes_0952 [AEV28778.1]
GHnc (1): SpiGrapes_1833 [AEV29628.1]
GT2 (4): SpiGrapes_0116 [AEV27980.1]; SpiGrapes_0375 [AEV28233.1]; SpiGrapes_1084 [AEV28907.1]; SpiGrapes_2255 [AEV30031.1]
GT4 (15): SpiGrapes_0163 [AEV28027.1]; SpiGrapes_0367 [AEV28225.1]; SpiGrapes_0753 [AEV28588.1]; SpiGrapes_1567 [AEV29374.1]; SpiGrapes_1582 [AEV29389.1]; SpiGrapes_1583 [AEV29390.1]; SpiGrapes_1660 [AEV29463.1]; SpiGrapes_1837 [AEV29632.1]; SpiGrapes_2249 [AEV30025.1]; SpiGrapes_2260 [AEV30036.1]; SpiGrapes_2262 [AEV30038.1]; SpiGrapes_2889 [AEV30639.1]; SpiGrapes_1078 [AEV28901.1]; SpiGrapes_1580 [AEV29387.1]; SpiGrapes_2261 [AEV30037.1]
GT5 (1): SpiGrapes_3069 [AEV30816.1]
GT26 (1): SpiGrapes_2258 [AEV30034.1]
GT28 (3): SpiGrapes_0560 [AEV28411.1]; SpiGrapes_1079 [AEV28902.1]; SpiGrapes_1080 [AEV28903.1]
GT35 (1): SpiGrapes_2118 [AEV29896.1]
GT111+GT8 (1): SpiGrapes_1088 (fragment) [AEV28911.1]
GT119 (1): SpiGrapes_0593 [AEV28442.1]
GT121 (1): SpiGrapes_1566 [AEV29373.1]
PL12 (1): SpiGrapes_1796 [AEV29592.1]
CE8 (1): SpiGrapes_1856 [AEV29650.1]
CE9 (3): SpiGrapes_1937 [AEV29730.1]; SpiGrapes_0905 [AEV28731.1]; SpiGrapes_2439 [AEV30206.1]
CE14 (1): SpiGrapes_1003 [AEV28828.1]
CE15 (1): SpiGrapes_1542 [AEV29352.1]
CBM50+CBM50 (1): SpiGrapes_0581 [AEV28430.1]